Organism: Dyella solisilvae. Proteins placed by automatic annotation (unreviewed entries).

Member: cytochrome-c oxidase (EC 7.1.1.9). Genes: ccoN (DVT68_16580, A0A370K3Z6), ccoN (DVT68_07725, A0A370K6Y4), ctaD (DVT68_08910, A0A370K7N5)
  4 Fe(II)-[cytochrome c] + O2 + 8 H(+)(in) = 4 Fe(III)-[cytochrome c] + 2 H2O + 4 H(+)(out) [RHEA:11436]
Other members. Genes: ccoP (DVT68_16595, A0A370K400), ccoP (DVT68_07710, A0A370K6Z1)

Pathway: oxidative phosphorylation (energy metabolism) in Dyella solisilvae.
